Organism: Gossypium hirsutum
Source: MapMan bin assignment (PLAZA 5.0)

Genes assigned to this bin (4):
Gohir.A07G155600, Gohir.A11G136000, Gohir.D07G162000, Gohir.D11G142400

MapMan bin: RNA processing > pre-mRNA splicing > U6-associated LSm accessory ribonucleoprotein complex > component LSm5
Identifier: 16.2.3.5
Parent bin: RNA processing > pre-mRNA splicing > U6-associated LSm accessory ribonucleoprotein complex
